AGORA2 Alistipes provencensis DSM 102308: Lipopolysaccharide biosynthesis
Organism: Alistipes provencensis DSM 102308
30 reactions and 12 genes.

- D-Arabinose 5-phosphate + Water + Phosphoenolpyruvate <-> 3-Deoxy-D-manno-octulosonate 8-phosphate + hydrogenphosphate in the cytosol. 3-deoxy-D-manno-octulosonic-acid 8-phosphate synthease, reversible (EC 2.5.1.55), encoded by BN5935_RS08640.
- Water + 3-Deoxy-D-manno-octulosonate 8-phosphate -> 3-Deoxy-D-manno-2-octulosonate + hydrogenphosphate in the cytosol. 3-deoxy-manno-octulosonate-8-phosphatase (EC 3.1.3.45), encoded by BN5935_RS04570.
- CTP + 3-Deoxy-D-manno-2-octulosonate -> CMP-3-deoxy-D-manno-octulosonate + Diphosphate in the cytosol. 3-deoxy-manno-octulosonate cytidylyltransferase (EC 2.7.7.38), encoded by BN5935_RS08635.
- CMP-3-deoxy-D-manno-octulosonate + KDO-lipid IV(A) <-> CMP + proton + KDO(2)-lipid IV(A) in the cytosol. 3-deoxy-D-manno-octulosonic acid transferase (EC 2.4.99.13), encoded by BN5935_RS00715.
- Dodecanoyl-ACP (n-C12:0ACP) + KDO(2)-lipid IV(A) -> acyl carrier protein + KDO(2)-lipid IV(A) with laurate in the cytosol. Endotoxin Synthesis (lauroyl transferase) (EC 2.3.1.-), encoded by BN5935_RS09910.
- KDO(2)-lipid IV(A) with laurate + Myristoyl-ACP (n-C14:0ACP) -> acyl carrier protein + KDO(2)-lipid (A) in the cytosol. Endotoxin Synthesis (myristoyl transferase) (EC 2.3.1.-), no gene assigned.
- ADP-L-glycero-D-manno-heptose + KDO(2)-lipid (A) -> ADP + proton + heptosyl-kdo2-lipidA in the cytosol. heptosyltransferase I (LPS core synthesis) (EC 2.4.1.-), no gene assigned.
- ADP-L-glycero-D-manno-heptose + heptosyl-kdo2-lipidA -> ADP + proton + heptosyl-heptosyl-kdo2-lipidA in the cytosol. heptosyltransferase II (LPS core synthesis) (EC 2.4.1.-), no gene assigned.
- ATP + heptosyl-heptosyl-kdo2-lipidA -> ADP + proton + phospho-heptosyl-heptosyl-kdo2-lipidA in the cytosol. LPS heptose kinase I (LPS core synthesis) (EC 2.7.1.166), no gene assigned.
- ADP-L-glycero-D-manno-heptose + phospho-heptosyl-heptosyl-kdo2-lipidA -> ADP + proton + heptosyl-phospho-heptosyl-heptosyl-kdo2-lipidA in the cytosol. heptosyltransferase III (LPS core synthesis) (EC 2.4.1.-), no gene assigned.
- ATP + heptosyl-phospho-heptosyl-heptosyl-kdo2-lipidA -> ADP + proton + phospho-heptosyl-phospho-heptosyl-heptosyl-kdo2-lipidA in the cytosol. LPS heptose kinase II (LPS core synthesis) (EC 2.7.1.167), no gene assigned.
- CMP-3-deoxy-D-manno-octulosonate + phospho-heptosyl-phospho-heptosyl-heptosyl-kdo2-lipidA -> CMP + proton + kdo-phospho-heptosyl-phospho-heptosyl-heptosyl-kdo2-lipidA in the cytosol. 3-deoxy-D-manno-octulosonic acid transferase III (LPS core biosynthesis) (EC 2.4.99.12), no gene assigned.
- dTDP-L-rhamnose + kdo-phospho-heptosyl-phospho-heptosyl-heptosyl-kdo2-lipidA -> dTDP + proton + inner core oligosaccharide lipid A (E coli) in the cytosol. rhamnosyltransferase I (LPS core biosynthesis) (EC 2.4.1.-), no gene assigned.
- inner core oligosaccharide lipid A (E coli) + UDPglucose -> glucosyl-inner core oligosaccharide lipid A + proton + UDP in the cytosol. glucosyltransferase I (LPS core synthesis) (EC 2.4.1.-), no gene assigned.
- glucosyl-inner core oligosaccharide lipid A + UDPglucose -> galactosyl-glucosyl-inner core oligosaccharide lipid A + proton + UDP in the cytosol. galactosyltransferase I (LPS core synthesis) (EC 2.4.1.-), no gene assigned.
- galactosyl-glucosyl-inner core oligosaccharide lipid A + UDPglucose -> glucosyl-galactosyl-glucosyl-inner core oligosaccharide lipid A + proton + UDP in the cytosol. glucosyltransferase II (LPS core synthesis) (EC 2.4.1.-), no gene assigned.
- glucosyl-galactosyl-glucosyl-inner core oligosaccharide lipid A + UDPglucose -> glucosyl-glucosyl-galactosyl-glucosyl-inner core oligosaccharide lipid A + proton + UDP in the cytosol. glucosyltransferase III (LPS core synthesis) (EC 2.4.1.-), no gene assigned.
- ADP-L-glycero-D-manno-heptose + glucosyl-glucosyl-galactosyl-glucosyl-inner core oligosaccharide lipid A -> ADP + core oligosaccharide lipid A + proton in the cytosol. heptosyltransferase IV (LPS core synthesis) (EC 2.4.1.56), no gene assigned.
- CMP-3-deoxy-D-manno-octulosonate + 2,3,23-Tetrakis(beta-hydroxymyristoyl)-D-glucosaminyl-1,6-beta-D-glucosamine 1,4-bisphosphate -> CMP + proton + KDO-lipid IV(A) in the cytosol. 3-deoxy-D-manno-octulosonic acid transferase (EC 2.4.99.12), encoded by BN5935_RS00715.
- Sedoheptulose 7-phosphate <-> D-Glycero-D-manno-heptose 7-phosphate in the cytosol. sedoheptulose 7-phosphate isomerase (reversible) (EC 5.3.1.-), encoded by BN5935_RS09430.
- ATP + D-Glycero-D-manno-heptose 7-phosphate -> ADP + D-Glycero-D-manno-heptose 1,7-bisphosphate + proton in the cytosol. D-glycero-D-manno-heptose 7-phosphate kinase (EC 2.7.1.167, 2.7.7.70), no gene assigned.
- D-Glycero-D-manno-heptose 1,7-bisphosphate + Water -> D-Glycero-D-manno-heptose 1-phosphate + hydrogenphosphate in the cytosol. D-glycero-D-manno-heptose 1,7-bisphosphate phosphatase (EC 3.1.3.82, 3.1.3.83), no gene assigned.
- ATP + D-Glycero-D-manno-heptose 1-phosphate + proton -> ADP-D-glycero-D-manno-heptose + Diphosphate in the cytosol. D-glycero-D-manno-hepose 1-phosphate adenyltransferase (EC 2.7.1.167, 2.7.7.70), no gene assigned.
- ADP-D-glycero-D-manno-heptose -> ADP-L-glycero-D-manno-heptose in the cytosol. ADP-D-glycero-D-manno-heptose epimerase (EC 5.1.3.20), no gene assigned.
- dTDP-4-dehydro-6-deoxy-L-mannose(2-) + proton + Nicotinamide adenine dinucleotide phosphate - reduced <-> dTDP-L-rhamnose + Nicotinamide adenine dinucleotide phosphate in the cytosol. dTDP-4-dehydrorhamnose reductase, reversible (EC 1.1.1.133), encoded by BN5935_RS12905.
- Water + UDP-3-O-(3-hydroxytetradecanoyl)-N-acetylglucosamine -> Acetate + UDP-3-O-(3-hydroxytetradecanoyl)-D-glucosamine in the cytosol. UDP-3-O-acetylglucosamine deacetylase (EC 3.5.1.108), encoded by BN5935_RS00025.
- (R)-3-Hydroxytetradecanoyl-[acyl-carrier protein] + UDP-3-O-(3-hydroxytetradecanoyl)-D-glucosamine -> acyl carrier protein + proton + UDP-2,3-bis(3-hydroxytetradecanoyl)glucosamine in the cytosol. UDP-3-O-(3-hydroxymyristoyl)glucosamine acyltransferase (EC 2.3.1.191), encoded by BN5935_RS01345.
- 2,3-Bis(3-hydroxytetradecanoyl)-beta-D-glucosaminyl 1-phosphate + UDP-2,3-bis(3-hydroxytetradecanoyl)glucosamine -> proton + Lipid A Disaccharide + UDP in the cytosol. Lipid A disaccaride synthase (EC 2.4.1.182), encoded by BN5935_RS05460.
- ATP + Lipid A Disaccharide -> ADP + proton + 2,3,23-Tetrakis(beta-hydroxymyristoyl)-D-glucosaminyl-1,6-beta-D-glucosamine 1,4-bisphosphate in the cytosol. Tetraacyldisaccharide 4kinase (EC 2.7.1.130), encoded by BN5935_RS08820.
- Water + UDP-2,3-bis(3-hydroxytetradecanoyl)glucosamine -> 2 proton + 2,3-Bis(3-hydroxytetradecanoyl)-beta-D-glucosaminyl 1-phosphate + UMP in the cytosol. UDP-sugar hydrolase (EC 3.6.1.45), encoded by BN5935_RS07750.

Genes: BN5935_RS00715, BN5935_RS09910, BN5935_RS08635, BN5935_RS04570, BN5935_RS08640, BN5935_RS05460, BN5935_RS09430, BN5935_RS12905, BN5935_RS08820, BN5935_RS01345, BN5935_RS00025, BN5935_RS07750